Trehalose biosynthesis in Kitasatospora viridis

Class: Glycan biosynthesis. Proteins placed by automatic annotation (unreviewed entries).

Member: trehalose-phosphatase (EC 3.1.3.12). Genes: FHX73_112255 (A0A561UGG8)
  alpha,alpha-trehalose 6-phosphate + H2O = alpha,alpha-trehalose + phosphate [RHEA:23420]
Other members. Genes: FHX73_114447 (A0A561UMK2)
